Tricarboxylic acid cycle in Dinoponera quadriceps

Class: Carbohydrate metabolism. Proteins placed by automatic annotation (unreviewed entries).

Sub-pathway: isocitrate from oxaloacetate
Step 1 of 2: citrate synthase (unknown stereospecificity) (EC 2.3.3.16); citrate (Si)-synthase (EC 2.3.3.1). Genes: LOC106745804 (A0A6P3XFP8)
  oxaloacetate + acetyl-CoA + H2O = citrate + CoA + H(+) [RHEA:16845]
Step 2 of 2: aconitate hydratase (EC 4.2.1.3). Genes: LOC106748116 (A0A6P3XUK4)
  citrate = D-threo-isocitrate [RHEA:10336]

Sub-pathway: succinate from succinyl-CoA (ligase route)
Step 1 of 1: succinate--CoA ligase (ADP-forming) (EC 6.2.1.5). Genes: LOC106741973 (A0A6P3WWC5)
  succinate + ATP + CoA = succinyl-CoA + ADP + phosphate [RHEA:17661]
Step 1 of 1: succinate--CoA ligase (ADP-forming) (EC 6.2.1.5); succinate--CoA ligase (GDP-forming) (EC 6.2.1.4). Genes: LOC106741410 (A0A6P3WTB2), LOC106743187 (A0A6P3X1S9)
  succinate + ATP + CoA = succinyl-CoA + ADP + phosphate [RHEA:17661]
  GTP + succinate + CoA = succinyl-CoA + GDP + phosphate [RHEA:22120]
Step 1 of 1: succinate--CoA ligase (GDP-forming) (EC 6.2.1.4). Genes: LOC106747289 (A0A6P3XP38)
  GTP + succinate + CoA = succinyl-CoA + GDP + phosphate [RHEA:22120]

Sub-pathway: fumarate from succinate (eukaryal route)
Step 1 of 1: succinate dehydrogenase (EC 1.3.5.1). Genes: LOC106744007 (A0A6P3X6J0), LOC106745511 (A0A6P3XEM2), LOC106745525 (A0A6P3XFM9)
  a quinone + succinate = fumarate + a quinol [RHEA:40523]

Not placed at a step:
Other members. Genes: LOC106744733 (A0A6P3X9Z9)
